Base excision repair - Nocardiopsis eucommiae
KEGG pathway nec03410
Organism: Nocardiopsis eucommiae (Prokaryotes > Bacteria > Actinomycetota > Nocardiopsis)
Derived from the reference map by orthology, which does not show that the pathway is active here.
Class: Genetic Information Processing > Replication and repair

Genes
nth (KGD82_00345): endonuclease III [K10773; EC 3.2.2.-, 4.2.99.18]
KGD82_17305: uracil-DNA glycosylase [K03648; EC 3.2.2.27]
KGD82_24450: A/G-specific adenine glycosylase [K03575; EC 3.2.2.31]
mutM (KGD82_22315): bifunctional DNA-formamidopyrimidine glycosylase/DNA-(apurinic or apyrimidinic site) lyase [K10563; EC 3.2.2.23, 4.2.99.18]
KGD82_05200: Fpg/Nei family DNA glycosylase [K05522; EC 3.2.2.-, 4.2.99.18]
KGD82_26470: DNA-3-methyladenine glycosylase I [K01246; EC 3.2.2.20]
xth (KGD82_02765): exodeoxyribonuclease III [K01142; EC 3.1.11.2]
ligA (KGD82_22665): NAD-dependent DNA ligase LigA [K01972; EC 6.5.1.2]
